Cobalamine/B12 biosynthesis in Pyrobaculum aerophilum IM2

Genome GCF_000007225.1 (Crenarchaeota); 17 of 24 orthologous groups present.

- CysG, Uroporphyrinogen-III C-methyltransferase (COG0007; EC 2.1.1.107): PAE_RS01745 (WP_011007353.1, 241 aa), PAE_RS08605 (WP_011008758.1, 219 aa), PAE_RS12310 (WP_128867250.1, 188 aa)
  uroporphyrinogen III + 2 S-adenosyl-L-methionine = precorrin-2 + 2 S-adenosyl-L-homocysteine + H(+)
- CobF, Precorrin-2 methylase (COG2243; EC 2.1.1.130): PAE_RS01105 (WP_011007205.1, 208 aa)
  precorrin-2 + S-adenosyl-L-methionine = precorrin-3A + S-adenosyl-L-homocysteine + H(+)
- CobJ, Precorrin-3B methylase (COG1010; EC 2.1.1.131): PAE_RS01090 (WP_011007202.1, 245 aa)
  precorrin-3B + S-adenosyl-L-methionine = precorrin-4 + S-adenosyl-L-homocysteine + 3 H(+)
- CobM, Precorrin-4 methylase (COG2875; EC 2.1.1.133;EC 2.1.1.271): PAE_RS01110 (WP_011007206.1, 262 aa)
  precorrin-4 + S-adenosyl-L-methionine = precorrin-5 + S-adenosyl-L-homocysteine; Co-precorrin-4 + S-adenosyl-L-methionine = Co-precorrin-5A + S-adenosyl-L-homocysteine + H(+)
- CobL, Precorrin-6B methylase 1 (COG2241; EC 2.1.1.132): PAE_RS01070 (WP_011007198.1, 213 aa)
  precorrin-6B + 2 S-adenosyl-L-methionine = precorrin-8X + 2 S-adenosyl-L-homocysteine + CO2 + 3 H(+)
- CobL, Precorrin-6B methylase 2 (COG2242; EC 2.1.1.132): PAE_RS01100 (WP_011007204.1, 196 aa)
  precorrin-6B + 2 S-adenosyl-L-methionine = precorrin-8X + 2 S-adenosyl-L-homocysteine + CO2 + 3 H(+)
- CobH, Precorrin-8X methylmutase CbiC/CobH (COG2082; EC 5.4.99.61): PAE_RS01085 (WP_011007201.1, 317 aa)
  precorrin-8X + 3 H(+) = hydrogenobyrinate
- CobB, Cobyrinic acid a,c-diamide synthase (COG1797; EC 6.3.5.9;EC6.3.5.11): PAE_RS08650 (WP_320056739.1, 417 aa)
  hydrogenobyrinate + 2 L-glutamine + 2 ATP + 2 H2O = hydrogenobyrinate a,c-diamide + 2 L-glutamate + 2 ADP + 2 phosphate + 2 H(+); cob(II)yrinate + 2 L-glutamine + 2 ATP + 2 H2O = cob(II)yrinate a,c diamide + 2 L-glutamate + 2 ADP + 2 phosphate + 2 H(+)
- BtuR, ATP:corrinoid adenosyltransferase (COG2109; EC 2.5.1.17): PAE_RS01175 (WP_011007218.1, 154 aa)
  (1) 2 cob(II)alamin + reduced [electron-transfer flavoprotein] + 2 ATP = 2 adenosylcob(III)alamin + 2 triphosphate + oxidized [electron-transfer flavoprotein] + 3 H(+). (2) 2 cob(II)yrinate a,c diamide + reduced [electron-transfer flavoprotein] + 2 ATP = 2 adenosylcob(III)yrinate a,c-diamide + 2 triphosphate + oxidized [electron-transfer flavoprotein] + 3 H(+)
- PduO, Cob(II)alamin adenosyltransferase (COG2096; EC 2.5.1.17): PAE_RS05605 (WP_128621463.1, 175 aa), PAE_RS07920 (WP_011008618.1, 191 aa)
  (1) 2 cob(II)alamin + reduced [electron-transfer flavoprotein] + 2 ATP = 2 adenosylcob(III)alamin + 2 triphosphate + oxidized [electron-transfer flavoprotein] + 3 H(+). (2) 2 cob(II)yrinate a,c diamide + reduced [electron-transfer flavoprotein] + 2 ATP = 2 adenosylcob(III)yrinate a,c-diamide + 2 triphosphate + oxidized [electron-transfer flavoprotein] + 3 H(+)
- CbiB, Cobalamin biosynthesis protein CobD/CbiB (COG1270; EC 6.3.1.10): PAE_RS01210 (WP_011007225.1, 323 aa)
  (1) (R)-1-aminopropan-2-yl phosphate + adenosylcob(III)yrate + ATP = adenosylcob(III)inamide phosphate + ADP + phosphate + H(+). (2) (R)-1-aminopropan-2-ol + adenosylcob(III)yrate + ATP = adenosylcob(III)inamide + ADP + phosphate + H(+)
- CobY, GTP:adenosylcobinamide-phosphate guanylyltransferase (COG2266; EC 2.7.7.62): PAE_RS01170 (WP_011007217.1, 276 aa)
  adenosylcob(III)inamide phosphate + GTP + H(+) = adenosylcob(III)inamide-GDP + diphosphate
- CobS, Cobalamin synthase CobS (adenosylcobinamide-GDP ribazoletransferase) (COG0368; EC 2.7.8.26): PAE_RS01205 (WP_011007224.1, 224 aa)
  (1) alpha-ribazole + adenosylcob(III)inamide-GDP = adenosylcob(III)alamin + GMP + H(+). (2) alpha-ribazole 5'-phosphate + adenosylcob(III)inamide-GDP = adenosylcob(III)alamin 5'-phosphate + GMP + H(+)
- CbiG, Cobalt-precorrin 5A hydrolase (COG2073; EC 3.7.1.12): PAE_RS01065 (WP_011007197.1, 319 aa)
  Co-precorrin-5A + H2O = Co-precorrin-5B + acetaldehyde + H(+)
- CbiD, Cobalt-precorrin-5B methyltransferase (COG1903; EC 2.1.1.195): PAE_RS01095 (WP_011007203.1, 340 aa)
  Co-precorrin-5B + S-adenosyl-L-methionine = Co-precorrin-6A + S-adenosyl-L-homocysteine
- CobT, NaMN:DMB phosphoribosyltransferase (COG2038; EC 2.4.2.21): PAE_RS01185 (WP_264357551.1, 348 aa)
  5,6-dimethylbenzimidazole + nicotinate beta-D-ribonucleotide = alpha-ribazole 5'-phosphate + nicotinate + H(+)
- CbiZ, Adenosylcobinamide hydrolase (COG1865; EC 3.5.1.90): PAE_RS01180 (WP_011007219.1, 331 aa)
  adenosylcob(III)inamide + H2O = (R)-1-aminopropan-2-ol + adenosylcob(III)yrate
Not found in this genome: CobK (COG2099), CobN (COG1429), CobT2 (COG4547), CobQ (COG1492), CobU (COG2087), CbiK (COG4822), SirB (COG2138)
